One subsystem of pAo_NRRL_3483 (panAsp-GEM), a genome-scale metabolic model of Aspergillus oryzae: 54 reactions and 23 genes.

- ATP + butyrate + CoA => AMP + butyryl-CoA + diphosphate in the cytoplasm. Long-chain-fatty-acid-CoA ligase (EC 6.2.1.3), encoded by cluster_2445 or cluster_4647 or cluster_5766 or cluster_6014.
- ATP + hexanoate + CoA => AMP + hexanoyl-CoA + diphosphate in the cytoplasm. Long-chain-fatty-acid-CoA ligase (EC 6.2.1.3), encoded by cluster_2445 or cluster_4647 or cluster_5766 or cluster_6014.
- ATP + octanoate + CoA => AMP + octanoyl-CoA + diphosphate in the cytoplasm. Long-chain-fatty-acid-CoA ligase (EC 6.2.1.3), encoded by cluster_2445 or cluster_4647 or cluster_5766 or cluster_6014.
- ATP + decanoate + CoA => AMP + decanoyl-CoA + diphosphate in the cytoplasm. Long-chain-fatty-acid-CoA ligase (EC 6.2.1.3), encoded by cluster_2445 or cluster_4647 or cluster_5766 or cluster_6014.
- ATP + laurate + CoA => AMP + lauroyl-CoA + diphosphate in the cytoplasm. Long-chain-fatty-acid-CoA ligase (EC 6.2.1.3), encoded by cluster_2445 or cluster_4647 or cluster_5766 or cluster_6014.
- ATP + myristate + CoA => AMP + myristoyl-CoA + diphosphate in the cytoplasm. Long-chain-fatty-acid-CoA ligase (EC 6.2.1.3), encoded by cluster_2445 or cluster_4647 or cluster_5766 or cluster_6014.
- ATP + palmitate + CoA => AMP + palmitoyl-CoA + diphosphate in the cytoplasm. Long-chain-fatty-acid-CoA ligase (EC 6.2.1.3), encoded by cluster_2445 or cluster_4647 or cluster_5766 or cluster_6014.
- ATP + hexadecenoate + CoA => AMP + hexadecenoyl-CoA + H2O + diphosphate in the cytoplasm. Long-chain-fatty-acid-CoA ligase (EC 6.2.1.3), encoded by cluster_2445 or cluster_4647 or cluster_5766 or cluster_6014.
- ATP + hexadecadienoate + CoA => AMP + hexadecadienoyl-CoA + H2O + diphosphate in the cytoplasm. Long-chain-fatty-acid-CoA ligase (EC 6.2.1.3), encoded by cluster_2445 or cluster_4647 or cluster_5766 or cluster_6014.
- ATP + stearate + CoA => AMP + stearoyl-CoA + diphosphate in the cytoplasm. Long-chain-fatty-acid-CoA ligase (EC 6.2.1.3), encoded by cluster_2445 or cluster_4647 or cluster_5766 or cluster_6014.
- ATP + oleic acid + CoA => AMP + oleoyl-CoA + diphosphate in the cytoplasm. Long-chain-fatty-acid-CoA ligase (EC 6.2.1.3), encoded by cluster_2445 or cluster_4647 or cluster_5766 or cluster_6014.
- ATP + linoleate + CoA => AMP + octadecatrienoyl-CoA + H2O + diphosphate in the cytoplasm. Long-chain-fatty-acid-CoA ligase (EC 6.2.1.3), encoded by cluster_2445 or cluster_4647 or cluster_5766 or cluster_6014.
- ATP + octadecatrienoic acid + CoA => AMP + octadecatrienoyl-CoA + diphosphate in the cytoplasm. Long-chain-fatty-acid-CoA ligase (EC 6.2.1.3), encoded by cluster_2445 or cluster_4647 or cluster_5766 or cluster_6014.
- ATP + CoA + free fatty acids => AMP + H2O + diphosphate + long-chain acyl-CoAs in the cytoplasm. Long-chain-fatty-acid-CoA ligase (EC 6.2.1.3), encoded by cluster_2445 or cluster_4647 or cluster_5766 or cluster_6014.
- stearoyl-CoA + FAD => trans-octadec-2-enoyl-CoA + FADH2 in the mitochondrion. Very-long-chain acyl-CoA dehydrogenase (EC 1.3.99.13), encoded by cluster_2396 or (cluster_9541 and cluster_4756 and cluster_1125 and cluster_7683 and cluster_7025 and cluster_3075).
- trans-octadec-2-enoyl-CoA + H2O <=> 3-hydroxystearoyl-CoA in the mitochondrion. Enoyl-CoA hydratase (EC 4.2.1.17), encoded by cluster_13870.
- 3-hydroxystearoyl-CoA + NAD(+) <=> 3-oxostearoyl-CoA + NADH in the mitochondrion. 3-hydroxyacyl-CoA dehydrogenase (EC 1.1.1.35), encoded by cluster_5935 and cluster_4989 and cluster_5961 and cluster_11486 and cluster_9425.
- 3-oxostearoyl-CoA + CoA <=> acetyl-CoA + palmitoyl-CoA in the mitochondrion. Acetyl-CoA C-acyltransferase (EC 2.3.1.16), encoded by cluster_5098 and cluster_9705 and cluster_1258 and cluster_5098.
- 3-oxopalmitoyl-CoA + CoA <=> acetyl-CoA + myristoyl-CoA in the mitochondrion. Acetyl-CoA C-acyltransferase (EC 2.3.1.16), encoded by cluster_5098 and cluster_9705 and cluster_1258 and cluster_5098.
- 3-oxomyristoyl-CoA + CoA <=> acetyl-CoA + lauroyl-CoA in the mitochondrion. Acetyl-CoA C-acyltransferase (EC 2.3.1.16), encoded by cluster_5098 and cluster_9705 and cluster_1258 and cluster_5098.
- 3-oxolauroyl-CoA + CoA <=> acetyl-CoA + decanoyl-CoA in the mitochondrion. Acetyl-CoA C-acyltransferase (EC 2.3.1.16), encoded by cluster_5098 and cluster_9705 and cluster_1258 and cluster_5098.
- 3-oxodecanoyl-CoA + CoA <=> acetyl-CoA + octanoyl-CoA in the mitochondrion. Acetyl-CoA C-acyltransferase (EC 2.3.1.16), encoded by cluster_5098 and cluster_9705 and cluster_1258 and cluster_5098.
- 3-oxooctanoyl-CoA + CoA <=> acetyl-CoA + hexanoyl-CoA in the mitochondrion. Acetyl-CoA C-acyltransferase (EC 2.3.1.16), encoded by cluster_5098 and cluster_9705 and cluster_1258 and cluster_5098.
- 3-oxohexanoyl-CoA + CoA <=> acetyl-CoA + butyryl-CoA in the mitochondrion. Acetyl-CoA C-acyltransferase (EC 2.3.1.16), encoded by cluster_5098 and cluster_9705 and cluster_1258 and cluster_5098.
- acetoacetyl-CoA + CoA <=> 2 acetyl-CoA in the mitochondrion. Acetyl-CoA C-acyltransferase (EC 2.3.1.16, 2.3.1.9), encoded by cluster_1795 or (cluster_5098 and cluster_9705 and cluster_1258 and cluster_5098).
- butyryl-CoA + FAD => crotonoyl-CoA + FADH2 in the mitochondrion. Acyl-CoA dehydrogenase (EC 1.3.99.3), encoded by cluster_11649.
- crotonoyl-CoA + H2O <=> 3-hydroxybutyryl-CoA in the mitochondrion. Enoyl-CoA hydratase (EC 4.2.1.17), encoded by cluster_13870.
- 3-hydroxybutyryl-CoA + NAD(+) <=> acetoacetyl-CoA + NADH in the mitochondrion. 3-hydroxyacyl-CoA dehydrogenase (EC 1.1.1.35), encoded by cluster_5935 and cluster_4989 and cluster_5961 and cluster_11486 and cluster_9425.
- butyryl-CoA + oxygen => crotonoyl-CoA + hydrogen peroxide in the mitochondrion. Acyl-coenzyme A oxidase (EC 1.3.3.6), encoded by cluster_2604.
- hexanoyl-CoA + FAD => trans-hex-2-enoyl-CoA + FADH2 in the mitochondrion. Acyl-CoA dehydrogenase (EC 1.3.99.3), encoded by cluster_11649.
- trans-hex-2-enoyl-CoA + H2O <=> 3-hydroxyhexanoyl-CoA in the mitochondrion. Enoyl-CoA hydratase (EC 4.2.1.17), encoded by cluster_13870.
- 3-hydroxyhexanoyl-CoA + NAD(+) <=> 3-oxohexanoyl-CoA + NADH in the mitochondrion. 3-hydroxyacyl-CoA dehydrogenase (EC 1.1.1.35), encoded by cluster_5935 and cluster_4989 and cluster_5961 and cluster_11486 and cluster_9425.
- hexanoyl-CoA + oxygen => trans-hex-2-enoyl-CoA + hydrogen peroxide in the mitochondrion. Acyl-coenzyme A oxidase (EC 1.3.3.6), encoded by cluster_2604.
- octanoyl-CoA + FAD => trans-oct-2-enoyl-CoA + FADH2 in the mitochondrion. Very-long-chain acyl-CoA dehydrogenase (EC 1.3.99.13), encoded by cluster_2396 or (cluster_9541 and cluster_4756 and cluster_1125 and cluster_7683 and cluster_7025 and cluster_3075).
- trans-oct-2-enoyl-CoA + H2O <=> 3-hydroxyoctanoyl-CoA in the mitochondrion. Enoyl-CoA hydratase (EC 4.2.1.17), encoded by cluster_13870.
- 3-hydroxyoctanoyl-CoA + NAD(+) <=> 3-oxooctanoyl-CoA + NADH in the mitochondrion. 3-hydroxyacyl-CoA dehydrogenase (EC 1.1.1.35), encoded by cluster_5935 and cluster_4989 and cluster_5961 and cluster_11486 and cluster_9425.
- octanoyl-CoA + oxygen => trans-oct-2-enoyl-CoA + hydrogen peroxide in the mitochondrion. Acyl-coenzyme A oxidase (EC 1.3.3.6), encoded by cluster_2604.
- decanoyl-CoA + FAD => trans-dec-2-enoyl-CoA + FADH2 in the mitochondrion. Very-long-chain acyl-CoA dehydrogenase (EC 1.3.99.13), encoded by cluster_2396 or (cluster_9541 and cluster_4756 and cluster_1125 and cluster_7683 and cluster_7025 and cluster_3075).
- trans-dec-2-enoyl-CoA + H2O <=> 3-hydroxydecanoyl-CoA in the mitochondrion. Enoyl-CoA hydratase (EC 4.2.1.17), encoded by cluster_13870.
- 3-hydroxydecanoyl-CoA + NAD(+) <=> 3-oxodecanoyl-CoA + NADH in the mitochondrion. 3-hydroxyacyl-CoA dehydrogenase (EC 1.1.1.35), encoded by cluster_5935 and cluster_4989 and cluster_5961 and cluster_11486 and cluster_9425.
- decanoyl-CoA + oxygen => trans-dec-2-enoyl-CoA + hydrogen peroxide in the mitochondrion. Acyl-coenzyme A oxidase (EC 1.3.3.6), encoded by cluster_2604.
- lauroyl-CoA + FAD => trans-dodec-2-enoyl-CoA + FADH2 in the mitochondrion. Very-long-chain acyl-CoA dehydrogenase (EC 1.3.99.13), encoded by cluster_2396 or (cluster_9541 and cluster_4756 and cluster_1125 and cluster_7683 and cluster_7025 and cluster_3075).
- trans-dodec-2-enoyl-CoA + H2O <=> 3-hydroxylauroyl-CoA in the mitochondrion. Enoyl-CoA hydratase (EC 4.2.1.17), encoded by cluster_13870.
- 3-hydroxylauroyl-CoA + NAD(+) <=> 3-oxolauroyl-CoA + NADH in the mitochondrion. 3-hydroxyacyl-CoA dehydrogenase (EC 1.1.1.35), encoded by cluster_5935 and cluster_4989 and cluster_5961 and cluster_11486 and cluster_9425.
- lauroyl-CoA + oxygen => trans-dodec-2-enoyl-CoA + hydrogen peroxide in the mitochondrion. Acyl-coenzyme A oxidase (EC 1.3.3.6), encoded by cluster_2604.
- myristoyl-CoA + FAD => trans-tetradec-2-enoyl-CoA + FADH2 in the mitochondrion. Very-long-chain acyl-CoA dehydrogenase (EC 1.3.99.13), encoded by cluster_2396 or (cluster_9541 and cluster_4756 and cluster_1125 and cluster_7683 and cluster_7025 and cluster_3075).
- trans-tetradec-2-enoyl-CoA + H2O <=> 3-hydroxymyristoyl-CoA in the mitochondrion. Enoyl-CoA hydratase (EC 4.2.1.17), encoded by cluster_13870.
- 3-hydroxymyristoyl-CoA + NAD(+) <=> 3-oxomyristoyl-CoA + NADH in the mitochondrion. 3-hydroxyacyl-CoA dehydrogenase (EC 1.1.1.35), encoded by cluster_5935 and cluster_4989 and cluster_5961 and cluster_11486 and cluster_9425.
- myristoyl-CoA + oxygen => trans-tetradec-2-enoyl-CoA + hydrogen peroxide in the mitochondrion. Acyl-coenzyme A oxidase (EC 1.3.3.6), encoded by cluster_2604.
- palmitoyl-CoA + FAD => trans-hexadec-2-enoyl-CoA + FADH2 in the mitochondrion. Very-long-chain acyl-CoA dehydrogenase (EC 1.3.99.13), encoded by cluster_2396 or (cluster_9541 and cluster_4756 and cluster_1125 and cluster_7683 and cluster_7025 and cluster_3075).
- trans-hexadec-2-enoyl-CoA + H2O <=> 3-hydroxypalmitoyl-CoA in the mitochondrion. Enoyl-CoA hydratase (EC 4.2.1.17), encoded by cluster_13870.
- 3-hydroxypalmitoyl-CoA + NAD(+) <=> 3-oxopalmitoyl-CoA + NADH in the mitochondrion. 3-hydroxyacyl-CoA dehydrogenase (EC 1.1.1.35), encoded by cluster_5935 and cluster_4989 and cluster_5961 and cluster_11486 and cluster_9425.
- palmitoyl-CoA + oxygen => trans-hexadec-2-enoyl-CoA + hydrogen peroxide in the mitochondrion. Acyl-coenzyme A oxidase (EC 1.3.3.6), encoded by cluster_2604.
- stearoyl-CoA + oxygen => trans-octadec-2-enoyl-CoA + hydrogen peroxide in the mitochondrion. Acyl-coenzyme A oxidase (EC 1.3.3.6), encoded by cluster_2604.

Genes: cluster_2445, cluster_4647, cluster_5766, cluster_6014, cluster_2396, cluster_9541, cluster_4756, cluster_1125, cluster_7683, cluster_7025, cluster_3075, cluster_2604, cluster_13870, cluster_5935, cluster_4989, cluster_5961, cluster_11486, cluster_9425, cluster_5098, cluster_9705, cluster_1258, cluster_11649, cluster_1795

Subsystem: Fatty acid metabolism